# Coenzyme metabolism > phylloquinone biosynthesis

Organism: Physcomitrium patens
Source: MapMan bin assignment (MapMan store resource 542)

Coenzyme metabolism > phylloquinone biosynthesis > salvage phytyl-diphosphate biosynthesis (2):
- pp3c13_15320v3.1
- pp3c13_3550v3.1

Coenzyme metabolism > phylloquinone biosynthesis > isochorismate synthase (ICS) (1):
- pp3c9_10620v3.1

Coenzyme metabolism > phylloquinone biosynthesis > multifunctional phylloquinone biosynthesis protein (PHYLLO) (1):
pp3c9_10620v3.1

Coenzyme metabolism > phylloquinone biosynthesis > 2-succinylbenzoate:CoA ligase (MenE) (1):
- pp3c10_3810v3.1

Coenzyme metabolism > phylloquinone biosynthesis > 1,4-dihydroxy-2-naphthoyl-CoA synthase (MenB/DHNS) (1):
- pp3c19_10340v3.1

Coenzyme metabolism > phylloquinone biosynthesis > 1,4-dihydroxy-2-naphthoyl-CoA thioesterase (MenH/DHNAT) (2):
- pp3c23_8380v3.1
- pp3c5_8220v3.1

Coenzyme metabolism > phylloquinone biosynthesis > 1,4-dihydroxy-2-naphtoate-phytyltransferase (MenA/ABC4) (1):
pp3c15_22700v3.1

Coenzyme metabolism > phylloquinone biosynthesis > 2-phytyl-1,4-naphthoquinone methyltransferase (MenG) (1):
pp3c5_15050v3.1

Identifier: 7.14
Parent bin: Coenzyme metabolism
Child terms with annotated genes: Coenzyme metabolism > phylloquinone biosynthesis > salvage phytyl-diphosphate biosynthesis (2); Coenzyme metabolism > phylloquinone biosynthesis > isochorismate synthase (ICS) (1); Coenzyme metabolism > phylloquinone biosynthesis > multifunctional phylloquinone biosynthesis protein (PHYLLO) (1); Coenzyme metabolism > phylloquinone biosynthesis > 2-succinylbenzoate:CoA ligase (MenE) (1); Coenzyme metabolism > phylloquinone biosynthesis > 1,4-dihydroxy-2-naphthoyl-CoA synthase (MenB/DHNS) (1); Coenzyme metabolism > phylloquinone biosynthesis > 1,4-dihydroxy-2-naphthoyl-CoA thioesterase (MenH/DHNAT) (2); Coenzyme metabolism > phylloquinone biosynthesis > 1,4-dihydroxy-2-naphtoate-phytyltransferase (MenA/ABC4) (1); Coenzyme metabolism > phylloquinone biosynthesis > 2-phytyl-1,4-naphthoquinone methyltransferase (MenG) (1)
